EMBL GEMs Altererythrobacter troitsensis JCM 17037: Nucleotide Salvage Pathway
Organism: Altererythrobacter troitsensis JCM 17037
68 reactions and 37 genes.
The model file names no subsystems; reactions are grouped by the subsystem or pathway that their identifiers have in BiGG, VMH, KEGG or MetaCyc, so a group may be only a fragment of its pathway.

1. Adenylate kinase, EC 2.7.4.3
   AMP + ATP <=> 2 ADP  (cytosol)
   Genes: WP_057884042.1

2. Adentylate kinase (GTP), EC 2.7.4.4
   AMP + GTP <=> ADP + GDP  (cytosol)
   Genes: WP_057884042.1

3. Adenylate cyclase, EC 4.6.1.1
   ATP => CAMP + Diphosphate  (cytosol)

4. 3',5'-cyclic-nucleotide phosphodiesterase, EC 3.1.4.53
   CAMP + H2O => AMP + H+  (cytosol)
   Genes: WP_057884134.1

5. Adenosine kinase, EC 2.7.1.74
   Adenosine + ATP => ADP + AMP + H+  (cytosol)
   Genes: WP_057884042.1

6. AMP nucleosidase, EC 3.2.2.4
   AMP + H2O => Adenine + Alpha-D-Ribose 5-phosphate  (cytosol)
   Genes: WP_057884412.1

7. Adenine deaminase, EC 3.5.4.2
   Adenine + H+ + H2O => Hypoxanthine + Ammonium  (cytosol)
   Genes: WP_057882865.1 or WP_083495409.1 or WP_083495440.1

8. Hypoxanthine dehydrogenase, EC 1.17.1.4
   H2O + Hypoxanthine + NAD+ => H+ + NADH + Xanthine  (cytosol)
   Genes: WP_057881940.1

9. Xanthine dehydrogenase, EC 1.17.1.4
   H2O + NAD+ + Xanthine => H+ + NADH + Urate  (cytosol)
   Genes: WP_057881940.1

10. Adenine phosphoribosyltransferase, EC 2.4.2.8
   Adenine + 5-Phospho-alpha-D-ribose 1-diphosphate => AMP + Diphosphate  (cytosol)
   Genes: WP_057882307.1

11. ATP amine hydrolysis (spontaneous), EC 3.5.4.18
   ATP + H+ + H2O => ITP + Ammonium  (cytosol)
   Genes: none (spontaneous)

12. Adentylate kinase (ITP)
   AMP + ITP <=> ADP + IDP  (cytosol)
   Genes: WP_057884042.1

13. Nucleoside-triphosphatase (ITP), EC 3.6.1.5
   H2O + ITP => H+ + IDP + Phosphate  (cytosol)
   Genes: WP_057883370.1

14. Nucleoside triphosphate pyrophosphorylase (itp), EC 3.6.1.8
   H2O + ITP => H+ + IMP + Diphosphate  (cytosol)
   Genes: WP_057884416.1

15. Cytidine deaminase, EC 3.5.4.5
   Cytidine + H+ + H2O => Ammonium + Uridine  (cytosol)
   Genes: WP_057884656.1

16. Cytidylate kinase (CMP), EC 2.7.4.25
   ATP + CMP <=> ADP + CDP  (cytosol)
   Genes: WP_057883617.1 or WP_057884395.1

17. Nucleoside-diphosphate kinase (ATP:CDP), EC 2.7.4.6
   ATP + CDP <=> ADP + CTP  (cytosol)
   Genes: WP_057883054.1

18. Nucleoside-triphosphatase (CTP), EC 3.6.1.5
   CTP + H2O => CDP + H+ + Phosphate  (cytosol)
   Genes: WP_057883370.1

19. Ribonucleoside-diphosphate reductase (CDP), EC 1.17.4.1
   CDP + Reduced thioredoxin => DCDP + H2O + Oxidized thioredoxin  (cytosol)
   Genes: WP_057882933.1 or WP_057884159.1

20. Cytidylate kinase (dCMP), EC 2.7.4.25
   ATP + DCMP <=> ADP + DCDP  (cytosol)
   Genes: WP_057883617.1 or WP_057884395.1

21. Nucleoside-diphosphate kinase (ATP:dCDP), EC 2.7.4.6
   ATP + DCDP <=> ADP + DCTP  (cytosol)
   Genes: WP_057883054.1

22. DCTP deaminase, EC 3.5.4.13
   DCTP + H+ + H2O => DUTP + Ammonium  (cytosol)
   Genes: WP_057882362.1

23. DUTP diphosphatase, EC 3.6.1.23
   DUTP + H2O => DUMP + H+ + Diphosphate  (cytosol)
   Genes: WP_057884289.1

24. Thymidylate synthase, EC 2.1.1.45
   DUMP + 5,10-Methylenetetrahydrofolate => 7,8-Dihydrofolate + DTMP  (cytosol)
   Genes: WP_057882854.1

25. DTMP kinase, EC 2.7.4.9
   ATP + DTMP <=> ADP + DTDP  (cytosol)
   Genes: WP_057882749.1

26. Nucleoside-diphosphate kinase (ATP:dTDP), EC 2.7.4.6
   ATP + DTDP <=> ADP + DTTP  (cytosol)
   Genes: WP_057883054.1

27. Nucleoside triphosphate pyrophosphorylase (dttp), EC 3.6.1.19
   DTTP + H2O => DTMP + H+ + Diphosphate  (cytosol)
   Genes: WP_057882744.1

28. Uridylate kinase (dUMP), EC 2.7.4.9
   ATP + DUMP <=> ADP + DUDP  (cytosol)
   Genes: WP_057883617.1 or WP_057884395.1

29. Nucleoside-diphosphate kinase (ATP:dUDP), EC 2.7.4.6
   ATP + DUDP <=> ADP + DUTP  (cytosol)
   Genes: WP_057883054.1

30. Nucleoside triphosphate pyrophosphorylase (dctp), EC 3.6.1.65
   DCTP + H2O => DCMP + H+ + Diphosphate  (cytosol)
   Genes: WP_057882744.1 or WP_057883648.1 or WP_083495270.1

31. Nucleoside triphosphate pyrophosphorylase (ctp), EC 3.6.1.8
   CTP + H2O => CMP + H+ + Diphosphate  (cytosol)
   Genes: WP_057882744.1 or WP_057883648.1 or WP_083495270.1

32. Deoxycytidine deaminase, EC 3.5.4.5
   Deoxycytidine + H+ + H2O => Deoxyuridine + Ammonium  (cytosol)
   Genes: WP_057884656.1

33. Deoxyuridine kinase (ATP:Deoxyuridine), EC 2.7.1.21
   ATP + Deoxyuridine => ADP + DUMP + H+  (cytosol)
   Genes: WP_057883258.1

34. Diguanylate cyclase
   2 GTP => 2 Diphosphate + Cyclic diguanosine monophosphate  (cytosol)
   Genes: WP_057882280.1 or WP_057882741.1 or WP_057882769.1 or WP_057882939.1 or WP_057882972.1 or WP_057883471.1 or WP_083495366.1

35. GTP diphosphohydrolase, EC 3.6.1.5
   GTP + 2 H2O => GMP + 2 H+ + 2 Phosphate  (cytosol)
   Genes: WP_057884213.1

36. Guanylate kinase (GMP:ATP), EC 2.7.4.8
   ATP + GMP <=> ADP + GDP  (cytosol)
   Genes: WP_057883118.1

37. GTP amine hydrolysis (spontaneous)
   GTP + H+ + H2O => Ammonium + XTP  (cytosol)
   Genes: none (spontaneous)

38. Nucleoside triphosphate pyrophosphorylase (xtp), EC 3.6.1.66
   H2O + XTP => H+ + Diphosphate + Xanthosine 5'-phosphate  (cytosol)
   Genes: WP_057884416.1

39. Linear diguanylate phosphodiesterase
   H2O + 5-Phosphoguanylyl(3->5)guanosine => 2 GMP + H+  (cytosol)

40. Nucleoside-diphosphate kinase (ATP:GDP), EC 2.7.4.6
   ATP + GDP <=> ADP + GTP  (cytosol)
   Genes: WP_057883054.1

41. Nucleoside-diphosphate kinase (ATP:UDP), EC 2.7.4.6
   ATP + UDP <=> ADP + UTP  (cytosol)
   Genes: WP_057883054.1

42. Nucleoside triphosphate pyrophosphorylase (utp), EC 3.6.1.8
   H2O + UTP => H+ + Diphosphate + UMP  (cytosol)
   Genes: WP_057882744.1

43. UMP kinase, EC 2.7.4.4
   ATP + UMP <=> ADP + UDP  (cytosol)
   Genes: WP_057883617.1 or WP_057884395.1

44. Nicotinate-nucleotide adenylyltransferase, EC 2.7.7.18
   ATP + H+ + Nicotinate D-ribonucleotide <=> Deamino-NAD+ + Diphosphate  (cytosol)
   Genes: WP_057882151.1

45. 5'-nucleotidase (XMP), EC 3.1.3.5
   H2O + Xanthosine 5'-phosphate => Phosphate + Xanthosine  (periplasm)
   Genes: WP_057882407.1

46. 5'-nucleotidase (IMP), EC 3.1.3.5
   H2O + IMP => Inosine + Phosphate  (periplasm)
   Genes: WP_057882407.1

47. 5'-nucleotidase (UMP), EC 3.1.3.5
   H2O + UMP => Phosphate + Uridine  (periplasm)
   Genes: WP_057882407.1

48. 5'-nucleotidase (dCMP), EC 3.1.3.89
   DCMP + H2O => Deoxycytidine + Phosphate  (periplasm)
   Genes: WP_057882407.1

49. 5'-nucleotidase (CMP), EC 3.1.3.91
   CMP + H2O => Cytidine + Phosphate  (periplasm)
   Genes: WP_057882407.1

50. 5'-nucleotidase (dTMP), EC 3.1.3.89
   DTMP + H2O => Phosphate + Thymidine  (periplasm)
   Genes: WP_057882407.1

51. 5'-nucleotidase (dAMP), EC 3.1.3.89
   DAMP + H2O => Deoxyadenosine + Phosphate  (periplasm)
   Genes: WP_057882407.1

52. 5'-nucleotidase (AMP), EC 3.1.3.5
   AMP + H2O => Adenosine + Phosphate  (periplasm)
   Genes: WP_057882407.1

53. 5'-nucleotidase (dGMP), EC 3.1.3.89
   DGMP + H2O => Deoxyguanosine + Phosphate  (periplasm)
   Genes: WP_057882407.1

54. 5'-nucleotidase (GMP), EC 3.1.3.5
   GMP + H2O => Guanosine + Phosphate  (periplasm)
   Genes: WP_057882407.1

55. Nucleoside-triphosphatase (GTP), EC 3.6.5.6
   GTP + H2O => GDP + H+ + Phosphate  (cytosol)
   Genes: WP_057883370.1

56. Nucleoside triphosphate pyrophosphorylase (gtp), EC 3.6.1.8
   GTP + H2O => GMP + H+ + Diphosphate  (cytosol)
   Genes: WP_057882744.1

57. Nucleoside triphosphate pyrophosphorylase (atp), EC 3.6.1.8
   ATP + H2O => AMP + H+ + Diphosphate  (cytosol)
   Genes: WP_057882744.1

58. Ribonucleoside-diphosphate reductase (ADP), EC 1.17.4.1
   ADP + Reduced thioredoxin => DADP + H2O + Oxidized thioredoxin  (cytosol)
   Genes: WP_057882933.1 or WP_057884159.1

59. Deoxyadenylate kinase, EC 2.7.4.3
   ATP + DAMP <=> ADP + DADP  (cytosol)
   Genes: WP_057883812.1 or WP_057884042.1

60. Nucleoside-diphosphate kinase (ATP:dADP), EC 2.7.4.6
   ATP + DADP <=> ADP + DATP  (cytosol)
   Genes: WP_057883054.1

61. Nucleoside triphosphate pyrophosphorylase (datp), EC 3.6.1.19
   DATP + H2O => DAMP + H+ + Diphosphate  (cytosol)
   Genes: WP_057882744.1

62. Ribonucleoside-diphosphate reductase (GDP), EC 1.17.4.1
   GDP + Reduced thioredoxin => DGDP + H2O + Oxidized thioredoxin  (cytosol)
   Genes: WP_057882933.1 or WP_057884159.1

63. Deoxyguanylate kinase (dGMP:ATP), EC 2.7.4.8
   ATP + DGMP <=> ADP + DGDP  (cytosol)
   Genes: WP_057883118.1

64. Nucleoside-diphosphate kinase (ATP:dGDP), EC 2.7.4.6
   ATP + DGDP <=> ADP + DGTP  (cytosol)
   Genes: WP_057883054.1

65. Nucleoside triphosphate pyrophosphorylase (dgtp), EC 3.6.1.19
   DGTP + H2O => DGMP + H+ + Diphosphate  (cytosol)
   Genes: WP_057882744.1

66. Nucleoside triphosphate tripolyhydrolase, EC 3.1.5.1
   DGTP + H2O => Deoxyguanosine + Inorganic triphosphate  (cytosol)
   Genes: WP_057883791.1

67. Ribonucleoside-diphosphate reductase (UDP), EC 1.17.4.1
   Reduced thioredoxin + UDP => DUDP + H2O + Oxidized thioredoxin  (cytosol)
   Genes: WP_057882933.1 or WP_057884159.1

68. Thymidine kinase (ATP:thymidine), EC 2.7.1.21
   ATP + Thymidine => ADP + DTMP + H+  (cytosol)
   Genes: WP_057883258.1